Organism: Frisingicoccus caecimuris. Proteins placed by automatic annotation (unreviewed entries).

Sub-pathway: IMP from hypoxanthine
Step 1 of 1: hypoxanthine phosphoribosyltransferase (EC 2.4.2.8). Genes: EV212_10461 (A0A4V2SDS3)
  IMP + diphosphate = hypoxanthine + 5-phospho-alpha-D-ribose 1-diphosphate [RHEA:17973]
  GMP + diphosphate = guanine + 5-phospho-alpha-D-ribose 1-diphosphate [RHEA:25424]

Pathway: IMP biosynthesis via salvage pathway (purine metabolism) in Frisingicoccus caecimuris.
